# Cellular respiration > oxidative phosphorylation > cytochrome c oxidase complex > core components > component COX5b

Organism: Miscanthus sinensis
Source: MapMan bin assignment (PLAZA 5.0)

Genes assigned to this bin (6):
Misin05G193400 Misin06G190800 Misin16G256800 Misin17G260900 Misin18G033700 Misin19G030900

Identifier: 2.4.5.1.4
Parent bin: Cellular respiration > oxidative phosphorylation > cytochrome c oxidase complex > core components
